Pathway: Starch and sucrose metabolism - Haliaeetus albicilla (white-tailed eagle)
KEGG pathway hald00500
Organism: Haliaeetus albicilla (white-tailed eagle) (Eukaryotes > Animals > Birds > Accipitriformes)
Genes are placed on KEGG's reference pathway by orthology. The organism may not use every step.
Class: Metabolism > Carbohydrate metabolism

[Glycogen biosynthesis, glucose-1P => glycogen/starch (module M00854, complete in this genome)]
1. D-Glucose 1-phosphate => UDP-glucose. UTP + D-Glucose 1-phosphate <=> Diphosphate + UDP-glucose (R00289, EC 2.7.7.9). Catalysed by UTP--glucose-1-phosphate uridylyltransferase: UGP2 (104314526).
2. UDP-glucose => Amylose. UDP-glucose + Amylose <=> UDP + Amylose (R00292, EC 2.4.1.11). Catalysed by glycogen synthase: GYS2 (104322844); glycogenin: GYG1 (104323186), GYG2 (104311895).
3. From the substrate of step 1: D-Glucose 1-phosphate => ADP-glucose. Reaction R00948. No gene is listed for this step.
4. ADP-glucose => Amylose. Reaction R02421. No gene is listed for this step.
5. Amylose <=> Starch (R02110, EC 2.4.1.18). Catalysed by 1,4-alpha-glucan branching enzyme: GBE1 (104324527).

[Glycogen degradation, glycogen => glucose-6P (module M00855, complete in this genome)]
1. Starch => D-Glucose 1-phosphate. Starch + Orthophosphate <=> Amylose + D-Glucose 1-phosphate (R02111, EC 2.4.1.1). Catalysed by glycogen phosphorylase: 104321314; glycogen debranching enzyme: AGL (104315418).
2. D-Glucose 1-phosphate <=> D-Glucose 6-phosphate (R08639, EC 5.4.2.2). Catalysed by phosphoglucomutase: PGM1 (104320158).

[Further reactions]
* D-Glucose => D-Glucose 6-phosphate. ATP + D-Glucose <=> ADP + D-Glucose 6-phosphate (R00299, EC 2.7.1.1). Catalysed by hexokinase: HKDC1 (104319946), HK2 (104320094), HK1 (104317561).
* D-Glucose 6-phosphate => D-Glucose. D-Glucose 6-phosphate + H2O <=> D-Glucose + Orthophosphate (R00303, EC 3.1.3.9). Catalysed by glucose-6-phosphatase: G6PC2 (104311839).
* D-Glucose 6-phosphate <=> D-Fructose 6-phosphate (R00771, EC 5.3.1.9). Catalysed by glucose-6-phosphate isomerase: GPI (104310645).
* D-Glucose 1-phosphate => alpha-D-Glucose 1,6-bisphosphate. 3-Phospho-D-glyceroyl phosphate + D-Glucose 1-phosphate <=> 3-Phospho-D-glycerate + alpha-D-Glucose 1,6-bisphosphate (R01660, EC 2.7.1.106). Catalysed by glucose-1,6-bisphosphate synthase: PGM2L1 (104310851).
* Cellobiose => D-Glucose. Cellobiose + H2O <=> 2 D-Glucose (R00306, EC 3.2.1.21). Catalysed by beta-glucosidase: 104325388.
* Cellodextrin => Cellobiose + D-Glucose. Cellodextrin + (n-2) H2O <=> (n-2) D-Glucose + Cellobiose (R02887, EC 3.2.1.21). Catalysed by beta-glucosidase: 104325388.
* Starch <=> Dextrin + Maltose (R02112, EC 3.2.1.1). Catalysed by alpha-amylase: 104310405.
* Maltose => D-Glucose. Maltose + H2O <=> 2 D-Glucose (R00028, EC 3.2.1.20). Catalysed by neutral alpha-glucosidase C: GANC (104322910).
* Maltodextrin => Maltose. Maltodextrin + H2O <=> Maltose (R11262, EC 3.2.1.1). Catalysed by alpha-amylase: 104310405.
* UDP-glucose => D-Glucose 1-phosphate. UDP-glucose + H2O <=> UMP + D-Glucose 1-phosphate (R00287, EC 3.6.1.9). Catalysed by ectonucleotide pyrophosphatase/phosphodiesterase family member 1/3: ENPP3 (104321301), ENPP1 (104323926).
* Sucrose => D-Glucose + D-Fructose. Sucrose + H2O <=> D-Fructose + D-Glucose (R00801, EC 3.2.1.20). Catalysed by neutral alpha-glucosidase C: GANC.
* D-Fructose => D-Fructose 6-phosphate. ATP + D-Fructose <=> ADP + D-Fructose 6-phosphate (R00760, EC 2.7.1.1). Catalysed by hexokinase: HKDC1, HK2, HK1.
* beta-D-Glucoside => D-Glucose. beta-D-Glucoside + H2O <=> D-Glucose + ROH (R03527, EC 3.2.1.21). Catalysed by beta-glucosidase: 104325388.

[Other genes on the map]
* PGM2 (104321029): phosphoglucomutase-2 [K15779; EC 5.4.2.2, 5.4.2.7]

[Modules complete in this genome]
* Glycogen degradation, glycogen => glucose-6P (M00855)
* Glycogen biosynthesis, glucose-1P => glycogen/starch (M00854)
